protein > synthesis > ribosomal protein > prokaryotic > non-organellar > 30S subunit;protein > synthesis > ribosomal protein > prokaryotic > unknown organellar > 30S subunit > S12;protein > synthesis > ribosomal protein > prokaryotic > mitochondrion > 50S subunit > L2;protein > synthesis > ribosomal protein > prokaryotic
Chlamydomonas reinhardtii, MapMan bin assignment (MapMan 3, JGI v5.5)

Parent bin: protein > synthesis > ribosomal protein > prokaryotic > non-organellar > 30S subunit;protein > synthesis > ribosomal protein > prokaryotic > unknown organellar > 30S subunit > S12;protein > synthesis > ribosomal protein > prokaryotic > mitochondrion > 50S subunit > L2;protein > synthesis > ribosomal protein
Child terms with annotated genes: protein > synthesis > ribosomal protein > prokaryotic > non-organellar > 30S subunit;protein > synthesis > ribosomal protein > prokaryotic > unknown organellar > 30S subunit > S12;protein > synthesis > ribosomal protein > prokaryotic > mitochondrion > 50S subunit > L2;protein > synthesis > ribosomal protein > prokaryotic > chloroplast (1)

protein > synthesis > ribosomal protein > prokaryotic > non-organellar > 30S subunit;protein > synthesis > ribosomal protein > prokaryotic > unknown organellar > 30S subunit > S12;protein > synthesis > ribosomal protein > prokaryotic > mitochondrion > 50S subunit > L2;protein > synthesis > ribosomal protein > prokaryotic > chloroplast (1):
CHLRE_02g144400v5
